Lipoprotein biosynthesis (signal peptide cleavage) in Bradyrhizobium jicamae

Class: Protein modification. Proteins placed by automatic annotation (unreviewed entries).

Other members. Genes: lspA (CQ12_20555, A0A0R3LL42)
